Fatty acid biosynthesis in Cytospora leucostoma

Class: Lipid metabolism. Proteins placed by automatic annotation (unreviewed entries).

Member: very-long-chain (3R)-3-hydroxyacyl-CoA dehydratase (EC 4.2.1.134). Genes: VPNG_03867 (A0A423XEB7)
  a very-long-chain (3R)-3-hydroxyacyl-CoA = a very-long-chain (2E)-enoyl-CoA + H2O [RHEA:45812]
Member: very-long-chain 3-oxoacyl-CoA reductase (EC 1.1.1.330). Genes: VPNG_07941 (A0A423WB11)
  a very-long-chain (3R)-3-hydroxyacyl-CoA + NADP(+) = a very-long-chain 3-oxoacyl-CoA + NADPH + H(+) [RHEA:48680]
Other members. Genes: VPNG_07946 (A0A423WAY4)
